Organism: Phycicoccus duodecadis. Proteins placed by automatic annotation (unreviewed entries).

Sub-pathway: N-formimidoyl-L-glutamate from L-histidine
Step 1 of 3: histidine ammonia-lyase (EC 4.3.1.3). Genes: ATL31_2570 (A0A2N3YLN5)
  L-histidine = trans-urocanate + NH4(+) [RHEA:21232]
Step 2 of 3: urocanate hydratase (EC 4.2.1.49). Genes: hutU (ATL31_2568, A0A2N3YLI2)
  4-imidazolone-5-propanoate = trans-urocanate + H2O [RHEA:13101]
Step 3 of 3: imidazolonepropionase (EC 3.5.2.7). Genes: hutI (ATL31_2564, A0A2N3YLI3)
  4-imidazolone-5-propanoate + H2O = N-formimidoyl-L-glutamate [RHEA:23660]

Pathway: L-histidine degradation into L-glutamate (amino-acid degradation) in Phycicoccus duodecadis.
